A KEGG organism pathway
Organism: Actinocatenispora sera (Prokaryotes > Bacteria > Actinomycetota > Actinocatenispora)
Projected from a reference pathway through KEGG orthologs, so not all of it need apply to this organism.

## Interactions and regulation (reference wiring, genes placed by orthology)
Vancomycin is linked to Asera_58780 [vanSAc] (relation type not given).
Asera_58780 [vanSAc] activates Asera_58790 [vanRAc] by phosphorylation.
Asera_58790 [vanRAc] induces expression of vanX, vanH, Asera_58740 [vanB] and Asera_58800 [vanY].

## Genes
Asera_58780: two-component sensor histidine kinase [K18351; EC 2.7.13.3]
Asera_58790: DNA-binding response regulator [K18352]
vanX (Asera_58750): D-alanyl-D-alanine dipeptidase [K08641; EC 3.4.13.22]
ddlA_1 (Asera_11560): D-alanine--D-alanine ligase [K01921; EC 6.3.2.4]
ddlA_2 (Asera_52560): D-alanine--D-alanine ligase [K01921; EC 6.3.2.4]
alr (Asera_21650): alanine racemase [K01775; EC 5.1.1.1]
vanH (Asera_58730): lactate dehydrogenase [K18347; EC 1.1.1.-]
Asera_58740: putative D-alanine--D-lactate ligase [K15739; EC 6.1.2.1]
murF (Asera_50240): UDP-N-acetylmuramoyl-tripeptide--D-alanyl-D-alanine ligase [K01929; EC 6.3.2.10]
mraY (Asera_50230): phospho-N-acetylmuramoyl-pentapeptide-transferase [K01000; EC 2.7.8.13]
murG_1 (Asera_50200): UDP-N-acetylglucosamine--N-acetylmuramyl-(pentapeptide) pyrophosphoryl-undecaprenol N-acetylglucosamine transferase [K02563; EC 2.4.1.227]
murG_2 (Asera_58760): UDP-N-acetylglucosamine--N-acetylmuramyl-(pentapeptide) pyrophosphoryl-undecaprenol N-acetylglucosamine transferase [K02563; EC 2.4.1.227]
Asera_58800: D-alanyl-D-alanine carboxypeptidase [K07260; EC 3.4.17.14]
Asera_08090: teicoplanin resistance protein VanJ [K18353]
Asera_46610: teicoplanin resistance protein VanJ [K18353]

This pathway is Vancomycin resistance - Actinocatenispora sera.
KEGG pathway aser01502
Class: Human Diseases > Drug resistance: antimicrobial
